A KEGG organism pathway
Organism: Tenacibaculum maritimum (Prokaryotes > Bacteria > Bacteroidota > Tenacibaculum)
Projected from a reference pathway through KEGG orthologs, so not all of it need apply to this organism.

Reaction sequence 1:
1. UMP <=> UDP. ATP + UMP <=> ADP + UDP (R00158, EC 2.7.4.22). Catalysed by uridylate kinase: pyrH (MARIT_0397).
2. UDP <=> UTP. ATP + UDP <=> ADP + UTP (R00156, EC 2.7.4.6). Catalysed by nucleoside-diphosphate kinase: ndk (MARIT_2199).
3. UTP => CTP. ATP + UTP + Ammonia <=> ADP + Orthophosphate + CTP (R00571, EC 6.3.4.2). Catalysed by CTP synthase: pyrG (MARIT_1902). Alternatively: ATP + UTP + L-Glutamine + H2O <=> ADP + Orthophosphate + CTP + L-Glutamate (R00573, EC 6.3.4.2). Catalysed by CTP synthase: pyrG.
4. CTP <=> CDP. ATP + CDP <=> ADP + CTP (R00570, EC 2.7.4.6). Catalysed by nucleoside-diphosphate kinase: ndk.

Reaction sequence 2:
1. ADP => dADP. dADP + Thioredoxin disulfide + H2O <=> Thioredoxin + ADP (R02017, EC 1.17.4.1). Catalysed by ribonucleoside-diphosphate reductase alpha chain: MARIT_3115; ribonucleoside-diphosphate reductase beta chain: MARIT_3116.
2. dADP => dATP. ATP + dADP <=> ADP + dATP (R01137, EC 2.7.4.6). Catalysed by nucleoside-diphosphate kinase: ndk.
3. New starting compound: GDP => dGDP. dGDP + Thioredoxin disulfide + H2O <=> GDP + Thioredoxin (R02019, EC 1.17.4.1). Catalysed by ribonucleoside-diphosphate reductase alpha chain: MARIT_3115; ribonucleoside-diphosphate reductase beta chain: MARIT_3116.
4. dGDP => dGTP. ATP + dGDP <=> ADP + dGTP (R01857, EC 2.7.4.6). Catalysed by nucleoside-diphosphate kinase: ndk.
5. New starting compound: CDP => dCDP. dCDP + Thioredoxin disulfide + H2O <=> Thioredoxin + CDP (R02024, EC 1.17.4.1). Catalysed by ribonucleoside-diphosphate reductase alpha chain: MARIT_3115; ribonucleoside-diphosphate reductase beta chain: MARIT_3116.
6. dCDP <=> dCTP. ATP + dCDP <=> ADP + dCTP (R02326, EC 2.7.4.6). Catalysed by nucleoside-diphosphate kinase: ndk.
7. New starting compound: UDP => dUDP. dUDP + Thioredoxin disulfide + H2O <=> Thioredoxin + UDP (R02018, EC 1.17.4.1). Catalysed by ribonucleoside-diphosphate reductase alpha chain: MARIT_3115; ribonucleoside-diphosphate reductase beta chain: MARIT_3116.
8. dUDP <=> dUTP. ATP + dUDP <=> ADP + dUTP (R02331, EC 2.7.4.6). Catalysed by nucleoside-diphosphate kinase: ndk.

Reaction sequence 3:
1. L-Glutamine => Carbamoyl phosphate. 2 ATP + L-Glutamine + HCO3- + H2O <=> 2 ADP + Orthophosphate + L-Glutamate + Carbamoyl phosphate (R00575, EC 6.3.5.5). Catalysed by carbamoyl-phosphate synthase large subunit: MARIT_2528, carB (MARIT_1901); carbamoyl-phosphate synthase small subunit: carA (MARIT_2342).
2. Carbamoyl phosphate => N-Carbamoyl-L-aspartate. Carbamoyl phosphate + L-Aspartate <=> Orthophosphate + N-Carbamoyl-L-aspartate (R01397, EC 2.1.3.2). Catalysed by aspartate carbamoyltransferase catalytic subunit: pyrB (MARIT_1422).
3. N-Carbamoyl-L-aspartate <=> (S)-Dihydroorotate. (S)-Dihydroorotate + H2O <=> N-Carbamoyl-L-aspartate (R01993, EC 3.5.2.3). Catalysed by dihydroorotase: pyrC (MARIT_2101), MARIT_3020.
4. (S)-Dihydroorotate <=> Orotate. (S)-Dihydroorotate + Quinone <=> Orotate + Hydroquinone (R01868, EC 1.3.5.2). Catalysed by dihydroorotate dehydrogenase: pyrD (MARIT_1543).
5. Orotate + 5-Phospho-alpha-D-ribose 1-diphosphate <=> Orotidine 5'-phosphate. Orotidine 5'-phosphate + Diphosphate <=> Orotate + 5-Phospho-alpha-D-ribose 1-diphosphate (R01870, EC 2.4.2.10). Catalysed by orotate phosphoribosyltransferase: pyrE (MARIT_1076).
6. Orotidine 5'-phosphate => UMP. Orotidine 5'-phosphate <=> UMP + CO2 (R00965, EC 4.1.1.23). Catalysed by orotidine-5'-phosphate decarboxylase: pyrF (MARIT_2488).

Reaction sequence 4 (genes listed for only part of it):
1. UDP => dUDP. Reaction R02018 (MARIT_3115, MARIT_3116), as in step 7 of reaction sequence 2.
2. dUDP <=> dUTP. Reaction R02331 (ndk), as in step 8 of reaction sequence 2.
3. dUTP => dUMP. dUTP + H2O <=> dUMP + Diphosphate (R02100, EC 3.6.1.23). Catalysed by dUTP diphosphatase: dut (MARIT_3177).
4. dUMP => dTMP. dUMP + 5,10-Methylenetetrahydrofolate <=> Dihydrofolate + dTMP (R02101, EC 2.1.1.45). Catalysed by thymidylate synthase: thyA (MARIT_2866).
5. dTMP => dTDP. Reaction R02094. No gene is listed for this step.
6. dTDP <=> dTTP. ATP + dTDP <=> ADP + dTTP (R02093, EC 2.7.4.6). Catalysed by nucleoside-diphosphate kinase: ndk.

Further reactions:
* Uracil => UMP. UMP + Diphosphate <=> Uracil + 5-Phospho-alpha-D-ribose 1-diphosphate (R00966, EC 2.4.2.9). Catalysed by uracil phosphoribosyltransferase: upp (MARIT_0156); pyrimidine operon attenuation protein / uracil phosphoribosyltransferase: MARIT_1752, pyrR (MARIT_1423).
* UMP => Uridine. UMP + H2O <=> Uridine + Orthophosphate (R00963, EC 3.1.3.5). Catalysed by 5'-nucleotidase: MARIT_1875; 5'/3'-nucleotidase: surE (MARIT_2579); 5'-nucleotidase / UDP-sugar diphosphatase: MARIT_1667.
* Uridine => UMP. ATP + Uridine <=> ADP + UMP (R00964, EC 2.7.1.48). Catalysed by uridine kinase: udk (MARIT_0905).
* Uridine => UMP. UTP + Uridine <=> UDP + UMP (R00967). Catalysed by uridine kinase: udk.
* Uridine => UMP. GTP + Uridine <=> GDP + UMP (R00968, EC 2.7.1.48). Catalysed by uridine kinase: udk.
* Uridine => UMP. ITP + Uridine <=> IDP + UMP (R00970). Catalysed by uridine kinase: udk.
* Uridine <=> Uracil. Uridine + Orthophosphate <=> Uracil + alpha-D-Ribose 1-phosphate (R01876, EC 2.4.2.3). Catalysed by uridine phosphorylase: udp (MARIT_1719).
* Uridine => UMP. dGTP + Uridine <=> dGDP + UMP (R01880). Catalysed by uridine kinase: udk.
* Uridine => UMP. dTTP + Uridine <=> dTDP + UMP (R02097). Catalysed by uridine kinase: udk.
* Uridine => UMP. dCTP + Uridine <=> dCDP + UMP (R02327). Catalysed by uridine kinase: udk.
* Uridine => UMP. dUTP + Uridine <=> dUDP + UMP (R02332). Catalysed by uridine kinase: udk.
* dUMP => Deoxyuridine. dUMP + H2O <=> Deoxyuridine + Orthophosphate (R02102, EC 3.1.3.5). Catalysed by 5'-nucleotidase: MARIT_1875; 5'/3'-nucleotidase: surE; 5'-nucleotidase / UDP-sugar diphosphatase: MARIT_1667.
* Deoxyuridine => dUMP. ATP + Deoxyuridine <=> ADP + dUMP (R02099, EC 2.7.1.21). Catalysed by thymidine kinase: tdk (MARIT_2982).
* Deoxyuridine <=> Uracil. Deoxyuridine + Orthophosphate <=> Uracil + 2-Deoxy-D-ribose 1-phosphate (R02484, EC 2.4.2.3). Catalysed by uridine phosphorylase: udp.
* dTMP => Thymidine. dTMP + H2O <=> Thymidine + Orthophosphate (R01569, EC 3.1.3.5). Catalysed by 5'-nucleotidase: MARIT_1875; 5'/3'-nucleotidase: surE; 5'-nucleotidase / UDP-sugar diphosphatase: MARIT_1667.
* Thymidine => dTMP. ATP + Thymidine <=> ADP + dTMP (R01567, EC 2.7.1.21). Catalysed by thymidine kinase: tdk.
* dTTP => dTMP. dTTP + H2O <=> dTMP + Diphosphate (R11323, EC 3.6.1.-). Catalysed by nucleoside triphosphate pyrophosphatase: MARIT_1566.
* UTP => UMP. UTP + H2O <=> UMP + Diphosphate (R00662, EC 3.6.1.-). Catalysed by nucleoside triphosphate pyrophosphatase: MARIT_1566.
* CTP => CMP. CTP + H2O <=> CMP + Diphosphate (R00515, EC 3.6.1.-). Catalysed by nucleoside triphosphate pyrophosphatase: MARIT_1566.
* Cytidine => CMP. ATP + Cytidine <=> ADP + CMP (R00513, EC 2.7.1.48). Catalysed by uridine kinase: udk.
* CMP => Cytidine. CMP + H2O <=> Cytidine + Orthophosphate (R00511, EC 3.1.3.5). Catalysed by 5'-nucleotidase: MARIT_1875; 5'/3'-nucleotidase: surE; 5'-nucleotidase / UDP-sugar diphosphatase: MARIT_1667.
* Cytidine => CMP. UTP + Cytidine <=> UDP + CMP (R00516). Catalysed by uridine kinase: udk.
* CMP <=> CDP. ATP + CMP <=> ADP + CDP (R00512, EC 2.7.4.25). Catalysed by CMP/dCMP kinase: cmk (MARIT_1316).
* dCMP => dUMP. dCMP + H2O <=> dUMP + Ammonia (R01663, EC 3.5.4.12). Catalysed by dCMP deaminase: MARIT_0291.
* dCMP => Deoxycytidine. dCMP + H2O <=> Deoxycytidine + Orthophosphate (R01664, EC 3.1.3.5). Catalysed by 5'-nucleotidase: MARIT_1875; 5'/3'-nucleotidase: surE; 5'-nucleotidase / UDP-sugar diphosphatase: MARIT_1667.
* Deoxycytidine => dCMP. ATP + Deoxycytidine <=> ADP + dCMP (R01666, EC 2.7.1.74). Catalysed by deoxyadenosine/deoxycytidine kinase: dck (MARIT_2639).
* dCMP <=> dCDP. ATP + dCMP <=> ADP + dCDP (R01665, EC 2.7.4.25). Catalysed by CMP/dCMP kinase: cmk.
* 2'-Deoxy-5-hydroxymethylcytidine-5'-diphosphate => 2'-Deoxy-5-hydroxymethylcytidine-5'-triphosphate. 2'-Deoxy-5-hydroxymethylcytidine-5'-diphosphate + ATP <=> 2'-Deoxy-5-hydroxymethylcytidine-5'-triphosphate + ADP (R00139, EC 2.7.4.6). Catalysed by nucleoside-diphosphate kinase: ndk.
* Deoxycytidine => Deoxyuridine. Deoxycytidine + H2O <=> Deoxyuridine + Ammonia (R02485, EC 3.5.4.5). Catalysed by cytidine deaminase: cdd (MARIT_0893).
* Cytidine => CMP. GTP + Cytidine <=> GDP + CMP (R00517, EC 2.7.1.48). Catalysed by uridine kinase: udk.
* Cytidine => CMP. dATP + Cytidine <=> dADP + CMP (R01548). Catalysed by uridine kinase: udk.
* Cytidine => Uridine. Cytidine + H2O <=> Uridine + Ammonia (R01878, EC 3.5.4.5). Catalysed by cytidine deaminase: cdd.
* Cytidine => CMP. dGTP + Cytidine <=> dGDP + CMP (R02091). Catalysed by uridine kinase: udk.
* Cytidine => CMP. dCTP + Cytidine <=> dCDP + CMP (R02371). Catalysed by uridine kinase: udk.
* Cytidine => CMP. dUTP + Cytidine <=> dUDP + CMP (R02372). Catalysed by uridine kinase: udk.
* 3'-UMP => Uridine. 3'-UMP + H2O <=> Uridine + Orthophosphate (R01877, EC 3.1.3.6). Catalysed by 5'/3'-nucleotidase: surE.
* 3'-CMP => Cytidine. 3'-CMP + H2O <=> Cytidine + Orthophosphate (R02370, EC 3.1.3.6). Catalysed by 5'/3'-nucleotidase: surE.

Name of this pathway: Pyrimidine metabolism - Tenacibaculum maritimum
KEGG pathway tmar00240
Class: Metabolism > Nucleotide metabolism

Modules complete in this genome:
* Pyrimidine ribonucleotide biosynthesis, UMP => UDP/UTP,CDP/CTP (M00052)
* Deoxyribonucleotide biosynthesis, ADP/GDP/CDP/UDP => dATP/dGTP/dCTP/dUTP (M00053)
